Phenylalanine, tyrosine and tryptophan biosynthesis - Bartonella machadoae
KEGG pathway bmac00400
Organism: Bartonella machadoae (Prokaryotes > Bacteria > Alphaproteobacteria > Bartonella)
The steps and any description are KEGG's general ones. This genome's genes are matched to them by orthology.
Class: Metabolism > Amino acid metabolism

## Shikimate pathway, phosphoenolpyruvate + erythrose-4P => chorismate (module M00022, complete in this genome)
1) Phosphoenolpyruvate + D-Erythrose 4-phosphate => 2-Dehydro-3-deoxy-D-arabino-heptonate 7-phosphate. Phosphoenolpyruvate + D-Erythrose 4-phosphate + H2O <=> 2-Dehydro-3-deoxy-D-arabino-heptonate 7-phosphate + Orthophosphate (R01826, EC 2.5.1.54). Catalysed by 3-deoxy-7-phosphoheptulonate synthase: LNM86_02480.
2) 2-Dehydro-3-deoxy-D-arabino-heptonate 7-phosphate => 3-Dehydroquinate. 2-Dehydro-3-deoxy-D-arabino-heptonate 7-phosphate <=> 3-Dehydroquinate + Orthophosphate (R03083, EC 4.2.3.4). Catalysed by 3-dehydroquinate synthase: aroB (LNM86_11905).
3) 3-Dehydroquinate <=> 3-Dehydroshikimate. 3-Dehydroquinate <=> 3-Dehydroshikimate + H2O (R03084, EC 4.2.1.10). Catalysed by 3-dehydroquinate dehydratase II: aroQ (LNM86_00020).
4) 3-Dehydroshikimate <=> Shikimate. Shikimate + NADP+ <=> 3-Dehydroshikimate + NADPH + H+ (R02413, EC 1.1.1.25). Catalysed by shikimate dehydrogenase: LNM86_12080.
5) Shikimate => Shikimate 3-phosphate. ATP + Shikimate <=> ADP + Shikimate 3-phosphate (R02412, EC 2.7.1.71). Catalysed by shikimate kinase: LNM86_11900.
6) Shikimate 3-phosphate <=> 5-O-(1-Carboxyvinyl)-3-phosphoshikimate. Phosphoenolpyruvate + Shikimate 3-phosphate <=> Orthophosphate + 5-O-(1-Carboxyvinyl)-3-phosphoshikimate (R03460, EC 2.5.1.19). Catalysed by 3-phosphoshikimate 1-carboxyvinyltransferase: aroA (LNM86_12610).
7) 5-O-(1-Carboxyvinyl)-3-phosphoshikimate => Chorismate. 5-O-(1-Carboxyvinyl)-3-phosphoshikimate <=> Chorismate + Orthophosphate (R01714, EC 4.2.3.5). Catalysed by chorismate synthase: aroC (LNM86_04195).

## Phenylalanine biosynthesis, chorismate => phenylpyruvate => phenylalanine (module M00024, partly present)
1) Chorismate <=> Prephenate (R01715, EC 5.4.99.5). Catalysed by chorismate mutase: LNM86_11485.
2) Prephenate => Phenylpyruvate. Prephenate <=> Phenylpyruvate + H2O + CO2 (R01373, EC 4.2.1.51). Catalysed by prephenate dehydratase: LNM86_01380.
3) Phenylpyruvate <=> L-Phenylalanine. L-Phenylalanine + 2-Oxoglutarate <=> Phenylpyruvate + L-Glutamate (R00694, EC 2.6.1.1). Catalysed by aspartate aminotransferase: LNM86_08800.

## Further reactions
- Prephenate <=> 3-(4-Hydroxyphenyl)pyruvate. Prephenate + NAD+ <=> 3-(4-Hydroxyphenyl)pyruvate + CO2 + NADH + H+ (R01728, EC 1.3.1.12). Catalysed by cyclohexadieny/prephenate dehydrogenase: LNM86_11555.
- 3-(4-Hydroxyphenyl)pyruvate <=> L-Tyrosine. L-Tyrosine + 2-Oxoglutarate <=> 3-(4-Hydroxyphenyl)pyruvate + L-Glutamate (R00734, EC 2.6.1.1). Catalysed by aspartate aminotransferase: LNM86_08800.
- L-Arogenate => L-Tyrosine. L-Arogenate + NAD+ <=> L-Tyrosine + CO2 + NADH + H+ (R00732, EC 1.3.1.43). Catalysed by cyclohexadieny/prephenate dehydrogenase: LNM86_11555.
- L-Arogenate => L-Phenylalanine. L-Arogenate <=> L-Phenylalanine + H2O + CO2 (R00691, EC 4.2.1.51). Catalysed by prephenate dehydratase: LNM86_01380.

## Modules complete in this genome
- Shikimate pathway, phosphoenolpyruvate + erythrose-4P => chorismate (M00022)
